# Glycolysis / Gluconeogenesis - Alistipes ihumii
KEGG pathway aiu00010
Organism: Alistipes ihumii (Prokaryotes > Bacteria > Bacteroidota > Alistipes)
Derived from the reference map by orthology, which does not show that the pathway is active here.
Class: Metabolism > Carbohydrate metabolism

[Glycolysis (Embden-Meyerhof pathway), glucose => pyruvate (module M00001, complete in this genome)]
(1) alpha-D-Glucose => alpha-D-Glucose 6-phosphate. ATP + alpha-D-Glucose <=> ADP + alpha-D-Glucose 6-phosphate (R01786, EC 2.7.1.2). Catalysed by glucokinase: NQ491_09820.
(2) alpha-D-Glucose 6-phosphate <=> D-Fructose 6-phosphate (R13199, EC 5.3.1.9). Catalysed by glucose-6-phosphate isomerase: NQ491_05090.
(3) D-Fructose 6-phosphate => D-Fructose 1,6-bisphosphate. ATP + D-Fructose 6-phosphate <=> ADP + D-Fructose 1,6-bisphosphate (R00756, EC 2.7.1.11). Catalysed by 6-phosphofructokinase 1: pfkA (NQ491_06275); ATP-dependent phosphofructokinase / diphosphate-dependent phosphofructokinase: NQ491_01235.
(4) D-Fructose 1,6-bisphosphate <=> Glycerone phosphate + D-Glyceraldehyde 3-phosphate (R01068, EC 4.1.2.13). Catalysed by fructose-bisphosphate aldolase, class II: NQ491_05085; fructose-bisphosphate aldolase, class I: NQ491_10885.
(5) Glycerone phosphate <=> D-Glyceraldehyde 3-phosphate. D-Glyceraldehyde 3-phosphate <=> Glycerone phosphate (R01015, EC 5.3.1.1). Catalysed by triosephosphate isomerase (TIM): tpiA (NQ491_03585).
(6) D-Glyceraldehyde 3-phosphate <=> 3-Phospho-D-glyceroyl phosphate. D-Glyceraldehyde 3-phosphate + Orthophosphate + NAD+ <=> 3-Phospho-D-glyceroyl phosphate + NADH + H+ (R01061, EC 1.2.1.12). Catalysed by glyceraldehyde 3-phosphate dehydrogenase (phosphorylating): gap (NQ491_09285).
(7) 3-Phospho-D-glyceroyl phosphate <=> 3-Phospho-D-glycerate. ATP + 3-Phospho-D-glycerate <=> ADP + 3-Phospho-D-glyceroyl phosphate (R01512, EC 2.7.2.3). Catalysed by phosphoglycerate kinase: NQ491_08695.
(8) 3-Phospho-D-glycerate <=> 2-Phospho-D-glycerate. 2-Phospho-D-glycerate <=> 3-Phospho-D-glycerate (R01518, EC 5.4.2.11, 5.4.2.12). Catalysed by 2,3-bisphosphoglycerate-dependent phosphoglycerate mutase: gpmA (NQ491_10880); 2,3-bisphosphoglycerate-independent phosphoglycerate mutase: gpmI (NQ491_02615); 2,3-bisphosphoglycerate-independent phosphoglycerate mutase: NQ491_01050.
(9) 2-Phospho-D-glycerate <=> Phosphoenolpyruvate. 2-Phospho-D-glycerate <=> Phosphoenolpyruvate + H2O (R00658, EC 4.2.1.11). Catalysed by enolase 1/2/3: eno (NQ491_05835).
(10) Phosphoenolpyruvate => Pyruvate. ATP + Pyruvate <=> ADP + Phosphoenolpyruvate (R00200, EC 2.7.1.40). Catalysed by pyruvate kinase: pyk (NQ491_01535).

[Pyruvate oxidation, pyruvate => acetyl-CoA (module M00307, complete in this genome)]
(1) Pyruvate + Thiamin diphosphate => 2-(alpha-Hydroxyethyl)thiamine diphosphate. Reaction R00014. No gene is listed for this step.
(2) 2-(alpha-Hydroxyethyl)thiamine diphosphate + Enzyme N6-(lipoyl)lysine => [Dihydrolipoyllysine-residue acetyltransferase] S-acetyldihydrolipoyllysine + Thiamin diphosphate. Reaction R03270. No gene is listed for this step.
(3) [Dihydrolipoyllysine-residue acetyltransferase] S-acetyldihydrolipoyllysine <=> Acetyl-CoA + Enzyme N6-(dihydrolipoyl)lysine. Acetyl-CoA + Enzyme N6-(dihydrolipoyl)lysine <=> CoA + [Dihydrolipoyllysine-residue acetyltransferase] S-acetyldihydrolipoyllysine (R02569, EC 2.3.1.12). Catalysed by pyruvate dehydrogenase E2 component (dihydrolipoyllysine-residue acetyltransferase): NQ491_02835.
- Alternative to steps 1-3: Pyruvate => Acetyl-CoA. Pyruvate + CoA + NAD+ <=> Acetyl-CoA + CO2 + NADH + H+ (R00209, EC 1.2.1.104). Catalysed by dihydrolipoyl dehydrogenase: lpdA (NQ491_02840); pyruvate dehydrogenase E2 component (dihydrolipoyllysine-residue acetyltransferase): NQ491_02835. Alternatively: 2 Reduced ferredoxin + Acetyl-CoA + CO2 + 2 H+ <=> 2 Oxidized ferredoxin + Pyruvate + CoA (R01196, EC 1.2.7.1, 1.2.7.11). Catalysed by 2-oxoglutarate/2-oxoacid ferredoxin oxidoreductase subunit alpha: NQ491_02285, NQ491_09355; 2-oxoglutarate/2-oxoacid ferredoxin oxidoreductase subunit beta: NQ491_02280, NQ491_09360; pyruvate-ferredoxin/flavodoxin oxidoreductase: nifJ (NQ491_07005). Alternatively: Pyruvate + CoA + Oxidized flavodoxin <=> Acetyl-CoA + CO2 + Reduced flavodoxin (R10866, EC 1.2.8.1). Catalysed by pyruvate-ferredoxin/flavodoxin oxidoreductase: nifJ.
(4) Enzyme N6-(dihydrolipoyl)lysine <=> Enzyme N6-(lipoyl)lysine. Enzyme N6-(dihydrolipoyl)lysine + NAD+ <=> Enzyme N6-(lipoyl)lysine + NADH + H+ (R07618, EC 1.8.1.4). Catalysed by dihydrolipoyl dehydrogenase: lpdA.

[Further reactions]
- Oxaloacetate => Phosphoenolpyruvate. ATP + Oxaloacetate <=> ADP + Phosphoenolpyruvate + CO2 (R00341, EC 4.1.1.49). Catalysed by phosphoenolpyruvate carboxykinase (ATP): pckA (NQ491_08780).
- alpha-D-Glucose <=> beta-D-Glucose (R01602, EC 5.1.3.3). Catalysed by aldose 1-epimerase: NQ491_06730, NQ491_08940.
- beta-D-Glucose => beta-D-Glucose 6-phosphate. ATP + beta-D-Glucose <=> ADP + beta-D-Glucose 6-phosphate (R01600, EC 2.7.1.2). Catalysed by glucokinase: NQ491_09820.
- alpha-D-Glucose 6-phosphate <=> beta-D-Glucose 6-phosphate (R02739, EC 5.3.1.9). Catalysed by glucose-6-phosphate isomerase: NQ491_05090.
- alpha-D-Glucose 6-phosphate <=> beta-D-Fructose 6-phosphate (R02740, EC 5.3.1.9). Catalysed by glucose-6-phosphate isomerase: NQ491_05090.
- D-Fructose 6-phosphate <=> D-Fructose 1,6-bisphosphate. Diphosphate + D-Fructose 6-phosphate <=> Orthophosphate + D-Fructose 1,6-bisphosphate (R00764, EC 2.7.1.90). Catalysed by ATP-dependent phosphofructokinase / diphosphate-dependent phosphofructokinase: NQ491_01235.
- Pyruvate <=> Phosphoenolpyruvate. ATP + Pyruvate + Orthophosphate <=> AMP + Phosphoenolpyruvate + Diphosphate (R00206, EC 2.7.9.1). Catalysed by pyruvate, orthophosphate dikinase: ppdK (NQ491_05200).
- Acetaldehyde <=> Acetate. Acetaldehyde + NAD+ + H2O <=> Acetate + NADH + H+ (R00710, EC 1.2.1.3). Catalysed by aldehyde dehydrogenase (NAD+): NQ491_06575.
- Ethanol <=> Acetaldehyde. Ethanol + NADP+ <=> Acetaldehyde + NADPH + H+ (R00746, EC 1.1.1.2). Catalysed by alcohol dehydrogenase (NADP+): NQ491_00890.
- D-Glucose 1-phosphate => alpha-D-Glucose. D-Glucose 1-phosphate + H2O <=> alpha-D-Glucose + Orthophosphate (R00947, EC 3.1.3.10). Catalysed by glucose-1-phosphatase: NQ491_00255.
- D-Glucose 1-phosphate <=> alpha-D-Glucose 6-phosphate (R00959, EC 5.4.2.2). Catalysed by phosphoglucomutase: NQ491_02475.

[Modules complete in this genome]
- Glycolysis, core module involving three-carbon compounds (M00002)
- Glycolysis (Embden-Meyerhof pathway), glucose => pyruvate (M00001)
- Pyruvate oxidation, pyruvate => acetyl-CoA (M00307)
